UMP biosynthesis via de novo pathway in Nocardioides iriomotensis

Class: Pyrimidine metabolism. Proteins placed by automatic annotation (unreviewed entries).

Sub-pathway: (S)-dihydroorotate from bicarbonate
Step 1 of 3: carbamoyl-phosphate synthase (glutamine-hydrolyzing) (EC 6.3.5.5); glutaminase (EC 3.5.1.2). Genes: carA (ETU37_14305, A0A4Q5J1J3)
  hydrogencarbonate + L-glutamine + 2 ATP + H2O = carbamoyl phosphate + L-glutamate + 2 ADP + phosphate + 2 H(+) [RHEA:18633]
  L-glutamine + H2O = L-glutamate + NH4(+) [RHEA:15889]
Step 1 of 3: carbamoyl-phosphate synthase (glutamine-hydrolyzing) (EC 6.3.5.5); carbamoyl-phosphate synthase (ammonia) (EC 6.3.4.16). Genes: carB (ETU37_14300, A0A4Q5IYQ1)
  hydrogencarbonate + L-glutamine + 2 ATP + H2O = carbamoyl phosphate + L-glutamate + 2 ADP + phosphate + 2 H(+) [RHEA:18633]
  hydrogencarbonate + NH4(+) + 2 ATP = carbamoyl phosphate + 2 ADP + phosphate + 2 H(+) [RHEA:18029]
Step 2 of 3: aspartate carbamoyltransferase (EC 2.1.3.2). Genes: pyrB (ETU37_14320, A0A4Q5J0S1)
  carbamoyl phosphate + L-aspartate = N-carbamoyl-L-aspartate + phosphate + H(+) [RHEA:20013]
Step 3 of 3: dihydroorotase (EC 3.5.2.3). Genes: pyrC (ETU37_14315, A0A4Q5IYD9)
  (S)-dihydroorotate + H2O = N-carbamoyl-L-aspartate + H(+) [RHEA:24296]

Sub-pathway: orotate from (S)-dihydroorotate (quinone route)
Step 1 of 1: dihydroorotate dehydrogenase (quinone) (EC 1.3.5.2). Genes: pyrD (ETU37_14295, A0A4Q5IYW3)
  (S)-dihydroorotate + a quinone = orotate + a quinol [RHEA:30187]

Sub-pathway: UMP from orotate
Step 1 of 2: orotate phosphoribosyltransferase (EC 2.4.2.10). Genes: pyrE (ETU37_16085, A0A4Q5J0G7)
  orotidine 5'-phosphate + diphosphate = orotate + 5-phospho-alpha-D-ribose 1-diphosphate [RHEA:10380]
Step 2 of 2: orotidine-5'-phosphate decarboxylase (EC 4.1.1.23). Genes: pyrF (ETU37_14290, A0A4Q5IYZ4)
  orotidine 5'-phosphate + H(+) = UMP + CO2 [RHEA:11596]
